UMP biosynthesis via salvage pathway in Bifidobacterium psychraerophilum

Class: Pyrimidine metabolism. Proteins placed by automatic annotation (unreviewed entries).

Sub-pathway: UMP from uracil
Step 1 of 1: uracil phosphoribosyltransferase (EC 2.4.2.9). Genes: upp (BPSY_0814, A0A087CFB6)
  UMP + diphosphate = 5-phospho-alpha-D-ribose 1-diphosphate + uracil [RHEA:13017]
